# Selenocompound metabolism - Amygdalobacter indicium
KEGG pathway aim00450
Organism: Amygdalobacter indicium (Prokaryotes > Bacteria > Clostridia > Amygdalobacter)
Projected from a reference pathway through KEGG orthologs, so not all of it need apply to this organism.
Only part of this genome's gene assignments is listed here.
Class: Metabolism > Metabolism of other amino acids

Reactions:
L-Selenocysteine => L-Alanine + Hydrogen selenide. L-Selenocysteine + Reduced acceptor <=> Hydrogen selenide + L-Alanine + Acceptor (R03599, EC 4.4.1.16). Catalysed by cysteine desulfurase / selenocysteine lyase: PYS61_03905.
L-Selenocystathionine => Selenohomocysteine. L-Selenocystathionine + H2O <=> Selenohomocysteine + Ammonia + Pyruvate (R04941, EC 4.4.1.13). Catalysed by cysteine-S-conjugate beta-lyase: PYS61_01055; cysteine-S-conjugate beta-lyase: PYS61_02270.
Selenohomocysteine => L-Selenomethionine. Selenohomocysteine + 5-Methyltetrahydropteroyltri-L-glutamate <=> L-Selenomethionine + Tetrahydropteroyltri-L-glutamate (R09365, EC 2.1.1.14). Catalysed by 5-methyltetrahydropteroyltriglutamate--homocysteine methyltransferase: metE (PYS61_04555).
L-Selenomethionine => Selenomethionyl-tRNA(Met). ATP + L-Selenomethionine + tRNA(Met) <=> AMP + Diphosphate + Selenomethionyl-tRNA(Met) (R04773, EC 6.1.1.10). Catalysed by methionyl-tRNA synthetase: metG (PYS61_05605).
Selenite => Hydrogen selenide. Hydrogen selenide + 3 NADP+ + 3 H2O <=> Selenite + 3 NADPH + 5 H+ (R03596, EC 1.8.1.9). Catalysed by thioredoxin reductase (NADPH): PYS61_03275, PYS61_03405.
Methylselenic acid => Methaneselenol. 2 NADPH + 2 H+ + Methylselenic acid <=> 2 NADP+ + 2 H2O + Methaneselenol (R09372, EC 1.8.1.9). Catalysed by thioredoxin reductase (NADPH): PYS61_03275, PYS61_03405.
